7,8-dihydroneopterin triphosphate biosynthesis in Tolypocladium ophioglossoides CBS 100239

Class: Cofactor biosynthesis. Proteins placed by automatic annotation (unreviewed entries).

Other members. Genes: TOPH_05950 (A0A0L0N5G7)
